MapMan bin: Photosynthesis > photophosphorylation > photosystem I > assembly and maintenance > assembly factor (PSA2)
Species: Phyllostachys edulis
Database: MapMan bin assignment (PLAZA 5.0)
Identifier: 1.1.4.3.7
Parent bin: Photosynthesis > photophosphorylation > photosystem I > assembly and maintenance

Genes assigned to this bin (2):
- PH02Gene15299
- PH02Gene35808
